Organism: Phaeobacter porticola. Proteins placed by automatic annotation (unreviewed entries).

Sub-pathway: protoheme from protoporphyrin-IX
Step 1 of 1: protoporphyrin ferrochelatase (EC 4.98.1.1); coproporphyrin ferrochelatase (EC 4.99.1.9). Genes: hemH (PhaeoP97_03474, A0A1L3I9J8)
  heme b + 2 H(+) = protoporphyrin IX + Fe(2+) [RHEA:22584]
  Fe-coproporphyrin III + 2 H(+) = coproporphyrin III + Fe(2+) [RHEA:49572]

Pathway: protoheme biosynthesis (porphyrin-containing compound metabolism) in Phaeobacter porticola.
